Organism: Bradyrhizobium icense. Proteins placed by automatic annotation (unreviewed entries).

Sub-pathway: (S)-dihydroorotate from bicarbonate
Step 1 of 3: carbamoyl-phosphate synthase (glutamine-hydrolyzing) (EC 6.3.5.5); glutaminase (EC 3.5.1.2). Genes: carA (LMTR13_04660, A0A1B1U9X8)
  hydrogencarbonate + L-glutamine + 2 ATP + H2O = carbamoyl phosphate + L-glutamate + 2 ADP + phosphate + 2 H(+) [RHEA:18633]
  L-glutamine + H2O = L-glutamate + NH4(+) [RHEA:15889]
Step 1 of 3: carbamoyl-phosphate synthase (glutamine-hydrolyzing) (EC 6.3.5.5); carbamoyl-phosphate synthase (ammonia) (EC 6.3.4.16). Genes: carB (LMTR13_04615, A0A1B1UA03)
  hydrogencarbonate + L-glutamine + 2 ATP + H2O = carbamoyl phosphate + L-glutamate + 2 ADP + phosphate + 2 H(+) [RHEA:18633]
  hydrogencarbonate + NH4(+) + 2 ATP = carbamoyl phosphate + 2 ADP + phosphate + 2 H(+) [RHEA:18029]
Step 2 of 3: aspartate carbamoyltransferase (EC 2.1.3.2). Genes: pyrB (LMTR13_17950, A0A1B1UG97)
  carbamoyl phosphate + L-aspartate = N-carbamoyl-L-aspartate + phosphate + H(+) [RHEA:20013]

Sub-pathway: orotate from (S)-dihydroorotate (quinone route)
Step 1 of 1: dihydroorotate dehydrogenase (quinone) (EC 1.3.5.2). Genes: pyrD (LMTR13_36035, A0A1B1UPK5)
  (S)-dihydroorotate + a quinone = orotate + a quinol [RHEA:30187]

Sub-pathway: UMP from orotate
Step 1 of 2: orotate phosphoribosyltransferase (EC 2.4.2.10). Genes: pyrE (LMTR13_02435, A0A1B1U8X1)
  orotidine 5'-phosphate + diphosphate = orotate + 5-phospho-alpha-D-ribose 1-diphosphate [RHEA:10380]
Step 2 of 2: orotidine-5'-phosphate decarboxylase (EC 4.1.1.23). Genes: pyrF (LMTR13_00245, A0A1B1U7Y1)
  orotidine 5'-phosphate + H(+) = UMP + CO2 [RHEA:11596]

Pathway: UMP biosynthesis via de novo pathway (pyrimidine metabolism) in Bradyrhizobium icense.
